Organism: Chlorocebus sabaeus
Source: Rat Genome Database Pathway Ontology annotations
Evidence codes: ISO sequence orthology

Genes annotated directly (3):
- AGT (angiotensinogen): ISO from SMPDB
- AGTR1 (angiotensin II receptor type 1): ISO from SMPDB
- REN (renin): ISO from SMPDB

Pathway: ramipril pharmacodynamics pathway
The pathway of ramipril-target interaction and of the biochemical or physiological responses to drug. The drug is an ACE inhibitor used for the treatment of hypertension and also for other cardiovascular and kidney diseases. Genetic variations can cause differences in the response of the organism to the drug.
Identifier: PW:0001712
Parent terms: is a ACE inhibitor pharmacodynamics pathway; is a ramipril drug pathway
